# Protein homeostasis > ubiquitin-proteasome system > ubiquitin-fold protein deconjugation > ubiquitin deconjugation > UBP deubiquitinase activities > deubiquitinase (UBP25)

Organism: Eucalyptus grandis
Source: MapMan bin assignment (PLAZA 5.0)

Genes assigned to this bin (1):
- LOC104448641 (ubiquitin carboxyl-terminal hydrolase 25)

Identifier: 19.2.3.1.1.10
Parent bin: Protein homeostasis > ubiquitin-proteasome system > ubiquitin-fold protein deconjugation > ubiquitin deconjugation > UBP deubiquitinase activities
